Gravitropism under normal or artificial gravity environments

Organism: Oryza sativa Indica Group
Source: Plant Reactome R-OSI-9826798; GO: gravitropism (GO:0009630)

Inferred computationally, by protein orthology, from the curated rice pathway; names of forms and residue numbers follow that pathway's proteins.

Parent pathway: Responses to stimuli: abiotic stimuli and stresses
Child pathways:
- Regulation of seed germination and coleoptile growth under submergence and normal gravity environment
- Root gravitropism
- Shoot gravitropism: development, growth, and architecture of shoot in response to gravity

Genes (sub-pathways included) (147): APX1, BGIOSGA000839, BGIOSGA000900, BGIOSGA000916, BGIOSGA001088, BGIOSGA001391, BGIOSGA001870, BGIOSGA001872, BGIOSGA001977, BGIOSGA002217, BGIOSGA002246, BGIOSGA002348, BGIOSGA002681, BGIOSGA002748, BGIOSGA002753, BGIOSGA003134, BGIOSGA003395, BGIOSGA004052, BGIOSGA004276, BGIOSGA004407, BGIOSGA004740, BGIOSGA004829, BGIOSGA005283, BGIOSGA005557, BGIOSGA005631, BGIOSGA005743, BGIOSGA005777, BGIOSGA005786, BGIOSGA005930, BGIOSGA006344, BGIOSGA006854, BGIOSGA007750, BGIOSGA007921, BGIOSGA008492, BGIOSGA008716, BGIOSGA008802, BGIOSGA008887, BGIOSGA008983, BGIOSGA009342, BGIOSGA009855, BGIOSGA009880, BGIOSGA010468, BGIOSGA010857, BGIOSGA011022, BGIOSGA011089, BGIOSGA011329, BGIOSGA011891, BGIOSGA011916, BGIOSGA012015, BGIOSGA012067, BGIOSGA012374, BGIOSGA012476, BGIOSGA012525, BGIOSGA012597, BGIOSGA012617, BGIOSGA012647, BGIOSGA013144, BGIOSGA013417, BGIOSGA013440, BGIOSGA014316, BGIOSGA015875, BGIOSGA016886, BGIOSGA016891, BGIOSGA017100, BGIOSGA017461, BGIOSGA017481, BGIOSGA017490, BGIOSGA017601, BGIOSGA017692, BGIOSGA017795, BGIOSGA017876, BGIOSGA018390, BGIOSGA018719, BGIOSGA019160, BGIOSGA019625, BGIOSGA019701, BGIOSGA020063, BGIOSGA020099, BGIOSGA020173, BGIOSGA020250, BGIOSGA020506, BGIOSGA022060, BGIOSGA022277, BGIOSGA022338, BGIOSGA022586, BGIOSGA022657, BGIOSGA022914, BGIOSGA023413, BGIOSGA023442, BGIOSGA023726, BGIOSGA023841, BGIOSGA024424, BGIOSGA024540, BGIOSGA024803, BGIOSGA025004, BGIOSGA025615, BGIOSGA026230, BGIOSGA026526, BGIOSGA026598, BGIOSGA026650, BGIOSGA026705, BGIOSGA026829, BGIOSGA027135, BGIOSGA027626, BGIOSGA028033, BGIOSGA028103, BGIOSGA028122, BGIOSGA028717, BGIOSGA028800, BGIOSGA029201, BGIOSGA029334, BGIOSGA029477, BGIOSGA030039, BGIOSGA030535, BGIOSGA030829, BGIOSGA031779, BGIOSGA032204, BGIOSGA033011, BGIOSGA033679, BGIOSGA034541, BGIOSGA034767, BGIOSGA035285, BGIOSGA036093, BGIOSGA036872, BGIOSGA036905, BGIOSGA036921, BGIOSGA037012, BGIOSGA037531, BGIOSGA037817, BGIOSGA037886, BGIOSGA040463, BGIOSGA040642, DREB1G, HOX1, HOX12, HOX28, ILI2, OSH15, OSH71, OsI_021017, PCF8, TAC1, TIFY6A, WAXY, WOX6, WRKY24, WRKY71
Oryza sativa Japonica Group genes: CPK13, CPK5, RBOHE, RBOHF